L-valine biosynthesis in Serendipita vermifera MAFF 305830

Class: Amino-acid biosynthesis. Proteins placed by automatic annotation (unreviewed entries).

Sub-pathway: L-valine from pyruvate
Step 1 of 4: acetolactate synthase (EC 2.2.1.6). Genes: M408DRAFT_71078 (A0A0C3B7Y8)
  2 pyruvate + H(+) = (2S)-2-acetolactate + CO2 [RHEA:25249]
Step 2 of 4: ketol-acid reductoisomerase (NADP(+)) (EC 1.1.1.86); ketol-acid reductoisomerase [NAD(P)(+)] (EC 1.1.1.383). Genes: M408DRAFT_153273 (A0A0C2X5F1), M408DRAFT_5903 (A0A0C2X5F4)
  (2R)-2,3-dihydroxy-3-methylbutanoate + NADP(+) = (2S)-2-acetolactate + NADPH + H(+) [RHEA:22068]
  (2R,3R)-2,3-dihydroxy-3-methylpentanoate + NADP(+) = (S)-2-ethyl-2-hydroxy-3-oxobutanoate + NADPH + H(+) [RHEA:13493]
Step 3 of 4: dihydroxy-acid dehydratase (EC 4.2.1.9). Genes: M408DRAFT_318189 (A0A0C3BIA3)
  (2R)-2,3-dihydroxy-3-methylbutanoate = 3-methyl-2-oxobutanoate + H2O [RHEA:24809]
  (2R,3R)-2,3-dihydroxy-3-methylpentanoate = (S)-3-methyl-2-oxopentanoate + H2O [RHEA:27694]
Step 3 of 4: dihydroxy-acid dehydratase (EC 4.2.1.9). Genes: M408DRAFT_328418 (A0A0C3AZM9)
  (2R,3R)-2,3-dihydroxy-3-methylpentanoate = (S)-3-methyl-2-oxopentanoate + H2O [RHEA:27694]
  (2R)-2,3-dihydroxy-3-methylbutanoate = 3-methyl-2-oxobutanoate + H2O [RHEA:24809]

Not placed at a step:
Other members. Genes: M408DRAFT_327016 (A0A0C3BLW3)
